One subsystem of Path2Models BMID000000142031, a genome-scale metabolic model of Mycobacterium canettii (strain CIPT 140010059): 27 reactions and 29 genes.
The model assigns no subsystems; reactions are grouped by the KEGG pathway of their KEGG reaction, so a group may be only a fragment of its pathway. Arrows are two-way because the pipeline did not curate directions.

- beta-D-fructofuranose 6-phosphate(2-) ⇌ alpha-D-glucose 6-phosphate(2-) in the intracellular. alpha-D-Glucose 6-phosphate ketol-isomerase (EC 5.3.1.9), encoded by pgi [MCAN_09501]. KEGG R02740.
- alpha-D-glucose 6-phosphate(2-) ⇌ alpha-D-glucose 1-phosphate(2-) in the intracellular. alpha-D-Glucose 1-phosphate 1,6-phosphomutase (EC 5.4.2.10, 5.4.2.2, 5.4.2.5, 5.4.2.6, 5.4.2.8), encoded by pgm [MCAN_30931]. KEGG R00959.
- H(+) + diphosphate(3-) + UDP-D-glucose(2-) ⇌ H(+) + UTP (3-) + alpha-D-glucose 1-phosphate(2-) in the intracellular. UTP:alpha-D-glucose-1-phosphate uridylyltransferase (EC 2.7.7.9), encoded by MCAN_RS05220 [MCAN_09981]. KEGG R00289.
- H(+) + ATP + alpha-D-glucose 1-phosphate(2-) ⇌ diphosphate(3-) + ADP-D-glucose in the intracellular. ATP:alpha-D-glucose-1-phosphate adenylyltransferase (EC 2.7.7.27), encoded by glgC [MCAN_12271]. KEGG R00948.
- linear maltodextrin + ADP ⇌ ADP-D-glucose + linear maltodextrin in the intracellular. ADP-glucose:1,4-alpha-D-glucan 4-alpha-D-glucosyltransferase (EC 2.4.1.21), encoded by glgA [MCAN_12261]. KEGG R02421, R06049.
- UDP + linear maltodextrin ⇌ UDP-D-glucose(2-) + linear maltodextrin in the intracellular. UDP-glucose:glycogen 4-alpha-D-glucosyltransferase (EC 2.4.1.11), encoded by MCAN_RS16075 [MCAN_30571]. KEGG R00292, R06051.
- linear maltodextrin ⇌ starch in the intracellular. 1,4-alpha-D-Glucan:1,4-alpha-D-glucan 6-alpha-D-(1,4-alpha-D-glucano)-transferase (EC 2.4.1.18), encoded by glgB [MCAN_13441] or MCAN_RS16070 [MCAN_30561]. KEGG R02110, R06186.
- starch ⇌ starch + H2O in the intracellular. 1,4-alpha-D-Glucan glucanohydrolase (EC 3.2.1.1), encoded by treS [MCAN_01291]. KEGG R02108, R06209.
- linear maltodextrin + alpha-D-glucose 1-phosphate(2-) ⇌ starch + phosphate in the intracellular. 1,4-alpha-D-Glucan:orthophosphate alpha-D-glucosyltransferase (EC 2.4.1.1), encoded by MCAN_RS07085 [MCAN_13461]. KEGG R02111, R06185.
- alpha,alpha-trehalose ⇌ starch in the intracellular. R09995, encoded by treZ [MCAN_15851] or treY [MCAN_15861] or glgX [MCAN_15871]. KEGG R09995.
- maltose ⇌ D-glucopyranose + linear maltodextrin in the intracellular. 1,4-alpha-D-Glucan:1,4-alpha-D-glucan 4-alpha-D-glycosyltransferase (EC 2.4.1.25), encoded by malQ [MCAN_17991] or MCAN_RS13175 [MCAN_25101]. KEGG R05196, R06069.
- linear maltodextrin + phosphate ⇌ alpha-maltose 1-phosphate + linear maltodextrin in the intracellular. alpha-maltose 1-phosphate:(1->4)-alpha-D-glucan 4-alpha-D-maltosyltransferase (EC 2.4.99.16), encoded by glgE [MCAN_13451]. KEGG R09994.
- H(+) + alpha-maltose 1-phosphate + ADP ⇌ maltose + ATP in the intracellular. ATP:alpha-maltose 1-phosphotransferase (EC 2.7.1.175), encoded by mak [MCAN_01301]. KEGG R09945.
- maltose + H2O ⇌ 2 alpha-D-glucose in the intracellular. maltose glucohydrolase (EC 3.2.1.20), encoded by MCAN_RS13175 [MCAN_25101] or malQ [MCAN_17991]. KEGG R00028, R06084.
- H(+) + alpha-D-glucose 6-phosphate(2-) + ADP ⇌ ATP + alpha-D-glucose in the intracellular. ATP:alpha-D-glucose 6-phosphotransferase (EC 2.7.1.1, 2.7.1.2), encoded by MCAN_RS03375 [MCAN_06491] or ppgK [MCAN_27281]. KEGG R01786.
- sucrose + H2O ⇌ beta-D-fructofuranose + alpha-D-glucose in the intracellular. sucrose alpha-glucohydrolase (EC 3.2.1.20, 3.2.1.21, 3.2.1.22, 3.2.1.26, 3.2.1.48), encoded by MCAN_RS13175 [MCAN_25101]. KEGG R00802, R06088.
- H2O + D-glucoside ⇌ a primary alcohol + alpha-D-glucose in the intracellular. D-Glucoside glucohydrolase (EC 3.2.1.21), encoded by MCAN_RS01020 [MCAN_01921]. KEGG R03527.
- H2O + alpha-D-glucose 6-phosphate(2-) ⇌ phosphate + alpha-D-glucose in the intracellular. alpha-D-Glucose 6-phosphate phosphohydrolase (EC 3.1.3.9), encoded by MCAN_RS03375 [MCAN_06491] or ppgK [MCAN_27281]. KEGG R01788.
- alpha,alpha-trehalose ⇌ maltose in the intracellular. Maltose alpha-D-glucosylmutase (EC 5.4.99.16, 5.4.99.6), encoded by treS [MCAN_01291]. KEGG R01557, R06218.
- alpha,alpha-trehalose + H2O ⇌ 2 D-glucopyranose in the intracellular. alpha,alpha-trehalose glucohydrolase (EC 3.2.1.28), encoded by otsB [MCAN_20261]. KEGG R00010, R06103.
- H2O + UDP-D-glucose(2-) + 2 NAD(+) ⇌ 3 H(+) + 2 NADH(2-) + UDP-alpha-D-glucuronate(3-) in the intracellular. UDP-glucose:NAD+ 6-oxidoreductase (EC 1.1.1.22), encoded by MCAN_RS01705 [MCAN_03241]. KEGG R00286.
- H(+) + UDP + alpha,alpha-trehalose 6-phosphate(2-) ⇌ alpha-D-glucose 6-phosphate(2-) + UDP-D-glucose(2-) in the intracellular. UDPglucose:D-glucose-6-phosphate 1-alpha-D-glucosyltransferase (EC 2.4.1.15), encoded by otsA [MCAN_35041] or MetaCyc_GJCJ_3536_MONOMER. KEGG R02737, R06226.
- H2O + alpha,alpha-trehalose 6-phosphate(2-) ⇌ alpha,alpha-trehalose + phosphate in the intracellular. Trehalose-6-phosphate phosphohydrolase (EC 3.1.3.12), encoded by otsB [MCAN_33981] or MetaCyc_GJCJ_2041_MONOMER or MetaCyc_GJCJ_3430_MONOMER. KEGG R02778, R06228.
- beta-D-glucose 1-phosphate(2-) ⇌ beta-D-glucose 6-phosphate(2-) in the intracellular. beta-D-Glucose 1-phosphate 1,6-phosphomutase (EC 5.4.2.6), no gene assigned. KEGG R02728.
- H2O + Cellulose ⇌ beta-D-glucose + Cellulose in the intracellular. 1,4-beta-D-Glucan glucohydrolase (EC 3.2.1.21), encoded by MCAN_RS01020 [MCAN_01921]. KEGG R02887, R06077.
- H2O + cellobiose ⇌ 2 beta-D-glucose in the intracellular. cellobiose glucohydrolase (EC 3.2.1.21), encoded by MCAN_RS01020 [MCAN_01921]. KEGG R00026.
- H2O + Cellulose ⇌ cellobiose + Cellulose in the intracellular. 1,4-(1,3;1,4)-beta-D-Glucan 4-glucanohydrolase (EC 3.2.1.4, 3.2.1.91), encoded by MCAN_RS00335 [MCAN_00611] or MCAN_RS23470 [MCAN_10981] or MCAN_RS05805 [MCAN_10991]. KEGG R02886.

Genes: pgi, pgm, MCAN_RS03375, ppgK, MCAN_RS05220, MCAN_RS01705, MCAN_RS01020, MCAN_RS13175, MCAN_RS00335, MCAN_RS23470, MCAN_RS05805, otsA, MetaCyc_GJCJ_3536_MONOMER, MCAN_RS16075, glgC, glgB, MCAN_RS16070, otsB, MetaCyc_GJCJ_2041_MONOMER, MetaCyc_GJCJ_3430_MONOMER, treS, malQ, MCAN_RS07085, glgA, mak, glgE, treZ, treY, glgX

Subsystem: Starch and sucrose metabolism